EMBL GEMs Tetrasphaera japonica T1 X7: Anaplerotic Reactions
Organism: Tetrasphaera japonica T1 X7
6 reactions and 8 genes.
The model file names no subsystems; reactions are grouped by the subsystem or pathway that their identifiers have in BiGG, VMH, KEGG or MetaCyc, so a group may be only a fragment of its pathway.

1. Malate synthase, EC 2.3.3.9
   Acetyl-CoA + Glyoxylate + H2O => Coenzyme A + H+ + L-Malate  (cytosol)
   Genes: WP_048554500.1

2. Malic enzyme (NAD), EC 1.1.1.39
   L-Malate + Nicotinamide adenine dinucleotide => CO2 + Nicotinamide adenine dinucleotide - reduced + Pyruvate  (cytosol)
   Genes: WP_048551692.1

3. Malic enzyme (NADP), EC 1.1.1.40
   L-Malate + Nicotinamide adenine dinucleotide phosphate => CO2 + Nicotinamide adenine dinucleotide phosphate - reduced + Pyruvate  (cytosol)
   Genes: WP_048551692.1 or WP_048554501.1

4. Inorganic diphosphatase, EC 3.6.1.1
   H2O + Diphosphate => H+ + 2 Phosphate  (cytosol)
   Genes: WP_048552324.1 or WP_048554049.1 or WP_048554652.1

5. Inorganic triphosphatase, EC 3.6.1.25
   H2O + Inorganic triphosphate => H+ + Phosphate + Diphosphate  (cytosol)
   Genes: WP_048554049.1

6. Phosphoenolpyruvate carboxykinase, EC 4.1.1.49
   ATP + Oxaloacetate => ADP + CO2 + Phosphoenolpyruvate  (cytosol)
   Genes: WP_048552562.1 or WP_048555669.1

Genes: WP_048554500.1, WP_048551692.1, WP_048554501.1, WP_048552324.1, WP_048554049.1, WP_048554652.1, WP_048552562.1, WP_048555669.1